MapMan bin: RNA biosynthesis > RNA polymerase II-dependent transcription > RNA polymerase-II assembly and nuclear import > assembly factor (RPAP3)
Species: Lotus japonicus
Database: MapMan bin assignment (MapMan store resource 543)
Identifier: 15.3.1.1
Parent bin: RNA biosynthesis > RNA polymerase II-dependent transcription > RNA polymerase-II assembly and nuclear import

Genes assigned to this bin (2):
- lotjagi5g1v0230400
- lotjagi5g1v0230600_lc
